L-leucine biosynthesis in Acetobacter aceti

Class: Amino-acid biosynthesis. Proteins placed by automatic annotation (unreviewed entries).

Sub-pathway: L-leucine from 3-methyl-2-oxobutanoate
Step 1 of 4: 2-isopropylmalate synthase (EC 2.3.3.13). Genes: leuA (A0U92_01340, A0A1U9KCT8)
  3-methyl-2-oxobutanoate + acetyl-CoA + H2O = (2S)-2-isopropylmalate + CoA + H(+) [RHEA:21524]
Step 2 of 4: 3-isopropylmalate dehydratase (EC 4.2.1.33). Genes: leuC (A0U92_01840, A0A1U9KD91), leuD (A0U92_01835, A0A1U9KDA8)
  (2R,3S)-3-isopropylmalate = (2S)-2-isopropylmalate [RHEA:32287]
Step 3 of 4: 3-isopropylmalate dehydrogenase (EC 1.1.1.85). Genes: leuB (A0U92_01960, A0A1U9KDA6)
  (2R,3S)-3-isopropylmalate + NAD(+) = 4-methyl-2-oxopentanoate + CO2 + NADH [RHEA:32271]
Step 4 of 4: branched-chain-amino-acid transaminase (EC 2.6.1.42). Genes: A0U92_08540 (A0A1U9KGG4)
  L-valine + 2-oxoglutarate = 3-methyl-2-oxobutanoate + L-glutamate [RHEA:24813]
  L-leucine + 2-oxoglutarate = 4-methyl-2-oxopentanoate + L-glutamate [RHEA:18321]
  L-isoleucine + 2-oxoglutarate = (S)-3-methyl-2-oxopentanoate + L-glutamate [RHEA:24801]
